One subsystem of EMBL GEMs Pseudosphingobacterium domesticum DSM 18733, a genome-scale metabolic model of Pseudosphingobacterium domesticum DSM 18733: 8 reactions and 13 genes.
The model file names no subsystems; reactions are grouped by the subsystem or pathway that their identifiers have in BiGG, VMH, KEGG or MetaCyc, so a group may be only a fragment of its pathway.

- L-Alanine ⇌ D-Alanine in the cytosol. Alanine racemase (EC 5.1.1.1), encoded by WP_093329268.1.
- D-Alanine + FAD + H2O → FADH2 + Ammonium + Pyruvate in the cytosol. D-Amino acid dehydrogenase (EC 1.4.99.1), encoded by WP_093326910.1.
- 2-Oxoglutarate + L-Alanine ⇌ L-Glutamate + Pyruvate in the cytosol. L-alanine transaminase (EC 2.6.1.2), encoded by WP_093316231.1 or WP_093317245.1 or WP_093328500.1.
- 2-Oxoglutarate + L-Aspartate ⇌ L-Glutamate + Oxaloacetate in the cytosol. Aspartate transaminase (EC 2.6.1.1), encoded by WP_093316231.1 or WP_093317732.1 or WP_093323481.1 or WP_093323695.1 or WP_093328500.1 or WP_093332658.1.
- L-Asparagine + H2O → L-Aspartate + Ammonium in the periplasm. L-asparaginase (EC 3.5.1.38), encoded by WP_093326312.1.
- L-Asparagine + H2O → L-Aspartate + Ammonium in the cytosol. L-asparaginase (EC 3.5.1.38), encoded by WP_093326312.1 or WP_093332689.1.
- L-Aspartate + ATP + L-Glutamine + H2O → AMP + L-Asparagine + L-Glutamate + H+ + Diphosphate in the cytosol. Asparagine synthase (glutamine-hydrolysing) (EC 6.3.5.4), encoded by WP_093317718.1.
- L-Aspartate + H2O + O2 → Hydrogen peroxide + Ammonium + Oxaloacetate in the cytosol. L-aspartate oxidase (EC 1.4.3.2), encoded by WP_093326249.1.

Subsystem: Alanine and Aspartate Metabolism